Ubiquinone biosynthesis in Magnetospirillum magneticum AMB-1

Genome GCF_000009985.1 (Alphaproteobacteria); 7 of 9 orthologous groups present.

- UbiA, 4-hydroxybenzoate polyprenyltransferase (COG0382; EC 2.5.1.39): AMB_RS03950 (WP_043743377.1, 304 aa)
  an all-trans-polyprenyl diphosphate + 4-hydroxybenzoate = a 4-hydroxy-3-(all-trans-polyprenyl)benzoate + diphosphate
- UbiD, 3-polyprenyl-4-hydroxybenzoate decarboxylase catalytic subunit (COG0043; EC 4.1.1.98): AMB_RS01190 (WP_011382681.1, 504 aa)
  a 4-hydroxy-3-(all-trans-polyprenyl)benzoate + H(+) = a 2-(all-trans-polyprenyl)phenol + CO2
- UbiX, 3-polyprenyl-4-hydroxybenzoate decarboxylase partner subunit (COG0163; EC 2.5.1.129): AMB_RS11640 (WP_011384699.1, 191 aa)
  dimethylallyl phosphate + FMNH2 = prenylated FMNH2 + phosphate
- UbiH, 2-polyprenyl-6-methoxyphenol hydroxylase (COG0654; EC 1.14.13.240): AMB_RS00070 (WP_011382461.1, 407 aa), AMB_RS01315 (WP_011382706.1, 391 aa)
  a 2-(all-trans-polyprenyl)phenol + NADPH + O2 + H(+) = a 3-(all-trans-polyprenyl)benzene-1,2-diol + NADP(+) + H2O
- AarF, Probable protein kinase of UbiI (COG0661): AMB_RS03245 (WP_011383073.1, 513 aa)
- UbiG, 2-polyprenyl-6-hydroxyphenol methylase (COG2227; EC 2.1.1.222): AMB_RS00410 (WP_011382528.1, 385 aa), AMB_RS00480 (WP_158303910.1, 220 aa), AMB_RS00705 (WP_011382587.1, 414 aa), AMB_RS04065 (WP_231848965.1, 272 aa), AMB_RS08135 (WP_043746333.1, 244 aa)
  a 3-(all-trans-polyprenyl)benzene-1,2-diol + S-adenosyl-L-methionine = a 2-methoxy-6-(all-trans-polyprenyl)phenol + S-adenosyl-L-homocysteine + H(+)
- COQ7, Demethoxyubiquinone hydroxylase (COG2941; EC 1.14.99.60): AMB_RS07740 (WP_011383942.1, 185 aa)
  a 5-methoxy-2-methyl-3-(all-trans-polyprenyl)benzene-1,4-diol + AH2 + O2 = a 3-demethylubiquinol + A + H2O
Not found in this genome: UbiC (COG3161), COQ4 (COG5031)
